A KEGG organism pathway
Organism: Candidatus Nitrosoglobus terrae (Prokaryotes > Bacteria > other Gammaproteobacteria > Nitrosoglobus)
The steps and any description are KEGG's general ones. This genome's genes are matched to them by orthology.

Reactions:
- L-Glutamate <=> Ammonia + 2-Oxoglutarate. L-Glutamate + NADP+ + H2O <=> 2-Oxoglutarate + Ammonia + NADPH + H+ (R00248, EC 1.4.1.4). Catalysed by glutamate dehydrogenase (NADP+): TAO_0447.
- L-Glutamate => L-Glutamine. ATP + L-Glutamate + Ammonia <=> ADP + Orthophosphate + L-Glutamine (R00253, EC 6.3.1.2). Catalysed by glutamine synthetase: TAO_0543.
- L-Glutamine => Ammonia + L-Glutamate. L-Glutamine + H2O <=> L-Glutamate + Ammonia (R00256, EC 6.3.5.5). Catalysed by carbamoyl-phosphate synthase large subunit: TAO_0399; carbamoyl-phosphate synthase small subunit: TAO_0398.
- L-Glutamine => Carbamoyl phosphate. 2 ATP + L-Glutamine + HCO3- + H2O <=> 2 ADP + Orthophosphate + L-Glutamate + Carbamoyl phosphate (R00575, EC 6.3.5.5). Catalysed by carbamoyl-phosphate synthase large subunit: TAO_0399; carbamoyl-phosphate synthase small subunit: TAO_0398.
- L-Glutamine => D-Glucosamine 6-phosphate. L-Glutamine + D-Fructose 6-phosphate <=> L-Glutamate + D-Glucosamine 6-phosphate (R00768, EC 2.6.1.16). Catalysed by glutamine---fructose-6-phosphate transaminase (isomerizing): TAO_1822.
- L-Glutamine => 5-Phosphoribosylamine. 5-Phosphoribosylamine + Diphosphate + L-Glutamate <=> L-Glutamine + 5-Phospho-alpha-D-ribose 1-diphosphate + H2O (R01072, EC 2.4.2.14). Catalysed by amidophosphoribosyltransferase: TAO_1051.
- L-Alanine => Pyruvate. L-Alanine + Glyoxylate <=> Pyruvate + Glycine (R00369, EC 2.6.1.44). Catalysed by alanine-glyoxylate transaminase / serine-glyoxylate transaminase / serine-pyruvate transaminase: TAO_1292.
- L-Aspartate <=> Oxaloacetate. L-Aspartate + 2-Oxoglutarate <=> Oxaloacetate + L-Glutamate (R00355, EC 2.6.1.1). Catalysed by aspartate aminotransferase: TAO_1337.
- L-Aspartate => Oxaloacetate. L-Aspartate + H2O + Oxygen <=> Oxaloacetate + Ammonia + Hydrogen peroxide (R00357, EC 1.4.3.16). Catalysed by L-aspartate oxidase: TAO_1489.
- L-Aspartate <=> L-Asparagine. ATP + L-Aspartate + L-Glutamine + H2O <=> AMP + Diphosphate + L-Asparagine + L-Glutamate (R00578, EC 6.3.5.4). Catalysed by asparagine synthase (glutamine-hydrolysing): TAO_1210, TAO_1219.
- L-Aspartate => N6-(1,2-Dicarboxyethyl)-AMP. GTP + IMP + L-Aspartate <=> GDP + Orthophosphate + N6-(1,2-Dicarboxyethyl)-AMP (R01135, EC 6.3.4.4). Catalysed by adenylosuccinate synthase: TAO_1671.
- N6-(1,2-Dicarboxyethyl)-AMP => Fumarate. N6-(1,2-Dicarboxyethyl)-AMP <=> Fumarate + AMP (R01083, EC 4.3.2.2). Catalysed by adenylosuccinate lyase: TAO_1271.
- L-Aspartate => N-Carbamoyl-L-aspartate. Carbamoyl phosphate + L-Aspartate <=> Orthophosphate + N-Carbamoyl-L-aspartate (R01397, EC 2.1.3.2). Catalysed by aspartate carbamoyltransferase catalytic subunit: TAO_0143.
- L-Aspartate => N-(L-Arginino)succinate. ATP + L-Citrulline + L-Aspartate <=> AMP + Diphosphate + N-(L-Arginino)succinate (R01954, EC 6.3.4.5). Catalysed by argininosuccinate synthase: TAO_1274.
- N-(L-Arginino)succinate => Fumarate. N-(L-Arginino)succinate <=> Fumarate + L-Arginine (R01086, EC 4.3.2.1). Catalysed by argininosuccinate lyase: TAO_1818.

The pathway described above: Alanine, aspartate and glutamate metabolism - Candidatus Nitrosoglobus terrae
KEGG pathway ntt00250
Class: Metabolism > Amino acid metabolism
